One subsystem of 1776387.3 (emmamglass/ProbioticsAndWomensHealth), a genome-scale metabolic model of Peptoniphilus raoultii: 4 reactions and 6 genes.
The model file names no subsystems; reactions are grouped by the subsystem or pathway that their identifiers have in BiGG, VMH, KEGG or MetaCyc, so a group may be only a fragment of its pathway.
Identifiers like ctc:CTC_01387 are KEGG genes, often of other species, which seem to stand in for this genome's matching genes.

- FAD + Butyryl-CoA <-> FADH2 + Crotonyl-CoA in the cytosol. Butanoyl-CoA:oxygen 2-oxidoreductase (EC 1.3.3.6, 1.3.8.1, 1.3.99.-), encoded by ctc:CTC_01387 or phar:NCTC13077_00221 or fnu:FN1424.
- H2O + Crotonyl-CoA <-> (S)-3-Hydroxybutyryl-CoA in the cytosol. Probable Enoyl-Coa Hydratase/Isomerase (EC 4.2.1.-, 4.2.1.17, 4.2.1.55), encoded by caq:IM40_01880 or phar:NCTC13077_00446.
- FAD + H+ + Glutaryl-CoA <-> CO2 + Crotonyl-CoA + FADH2 in the cytosol. Glutaryl-CoA:(acceptor) 2,3-oxidoreductase (decarboxylating) (EC 1.3.99.7), no gene assigned.
- 2 Acetyl-CoA <-> CoA + Acetoacetyl-CoA in the cytosol. Acetyl-Coa C-Acyltransferase, Putative / 3-Ketoacyl-Coa Thiolase, Putative (EC 2.3.1.9), encoded by phar:NCTC13077_00445.

Subsystem: Fatty Acid Degradation